Staphyloxanthin biosynthesis in Janibacter alkaliphilus

Class: Carotenoid biosynthesis. Proteins placed by automatic annotation (unreviewed entries).

Other members. Genes: BJY28_002264 (A0A852XGY4)
